Organism: Rhodococcus equi 103S. Proteins placed by automatic annotation (unreviewed entries).

Sub-pathway: UDP from UMP (UMPK route)
Step 1 of 1: UMP kinase (EC 2.7.4.22). Genes: pyrH (REQ_18210, A0A3S5Y5U7)
  UMP + ATP = UDP + ADP [RHEA:24400]

Sub-pathway: CTP from UDP
Step 2 of 2: CTP synthase (glutamine hydrolyzing) (EC 6.3.4.2). Genes: pyrG (REQ_24670, A0A3S5Y7E8)
  UTP + L-glutamine + ATP + H2O = CTP + L-glutamate + ADP + phosphate + 2 H(+) [RHEA:26426]
  UTP + NH4(+) + ATP = CTP + ADP + phosphate + 2 H(+) [RHEA:16597]
  L-glutamine + H2O = L-glutamate + NH4(+) [RHEA:15889]

Pathway: CTP biosynthesis via de novo pathway (pyrimidine metabolism) in Rhodococcus equi 103S.
